# Biosynthesis of various siderophores - Streptomyces pactum
KEGG pathway spac00975
Organism: Streptomyces pactum (Prokaryotes > Bacteria > Actinomycetota > Streptomyces)
Projected from a reference pathway through KEGG orthologs, so not all of it need apply to this organism.
Class: Metabolism > Biosynthesis of other secondary metabolites

## Deferoxamine biosynthesis, lysine => deferoxamine E/B (module M01053, complete in this genome)
(1) L-Lysine => Cadaverine. L-Lysine <=> Cadaverine + CO2 (R00462, EC 4.1.1.18). Catalysed by lysine decarboxylase: B1H29_23535.
(2) Cadaverine => N-Hydroxycadaverine. Cadaverine + FADH2 + Oxygen <=> N-Hydroxycadaverine + FAD + H2O (R13598, EC 1.14.13.-). Catalysed by putrescine/cadaverine/1,3-diaminopropane N-hydroxylase: B1H29_23530, B1H29_27290.
(3) N-Hydroxycadaverine => N1-Hydroxy-N1-succinylcadaverine. N-Hydroxycadaverine + Succinyl-CoA <=> N1-Hydroxy-N1-succinylcadaverine + CoA (R13599, EC 2.3.1.-). Catalysed by hydroxycadaverine acyltransferase: B1H29_23525.
(4) N1-Hydroxy-N1-succinylcadaverine => Desferrioxamine G1. 3 N1-Hydroxy-N1-succinylcadaverine + ATP <=> Desferrioxamine G1 + Diphosphate + AMP + H2O (R13601, EC 6.3.2.-). Catalysed by desferrioxamine E synthetase: B1H29_23520.
(5) Desferrioxamine G1 => Desferrioxamine E. Desferrioxamine G1 + ATP <=> Desferrioxamine E + Diphosphate + AMP (R13602, EC 2.3.1.-). Catalysed by desferrioxamine E synthetase: B1H29_23520.
(6) From the product of step 2: N-Hydroxycadaverine => N-Hydroxy-N-acetylcadaverine. N-Hydroxycadaverine + Acetyl-CoA <=> N-Hydroxy-N-acetylcadaverine + CoA (R13600). Catalysed by hydroxycadaverine acyltransferase: B1H29_23525.
(7) N-Hydroxy-N-acetylcadaverine + N1-Hydroxy-N1-succinylcadaverine => Deferoxamine. Reaction R13603. No gene is listed for this step.

## Further reactions
- Links L-Aspartate 4-semialdehyde and L-2,4-Diaminobutanoate. L-Glutamate + L-Aspartate 4-semialdehyde <=> 2-Oxoglutarate + L-2,4-Diaminobutanoate (R06977, EC 2.6.1.76). Catalysed by diaminobutyrate-2-oxoglutarate transaminase: B1H29_09770, B1H29_28160.
- Links L-2,4-Diaminobutanoate and 1,3-Diaminopropane. L-2,4-Diaminobutanoate <=> 1,3-Diaminopropane + CO2 (R07650, EC 4.1.1.86). Catalysed by L-2,4-diaminobutyrate decarboxylase: B1H29_27285.

## Modules complete in this genome
- Deferoxamine biosynthesis, lysine => deferoxamine E/B (M01053)
